Riboflavin biosynthesis in Natrinema longum

Class: Cofactor biosynthesis. Proteins placed by automatic annotation (unreviewed entries).

Sub-pathway: 2-hydroxy-3-oxobutyl phosphate from D-ribulose 5-phosphate
Step 1 of 1: 3,4-dihydroxy-2-butanone-4-phosphate synthase (EC 4.1.99.12). Genes: ribB (J0X27_11385, A0A8A2U567)
  D-ribulose 5-phosphate = (2S)-2-hydroxy-3-oxobutyl phosphate + formate + H(+) [RHEA:18457]

Sub-pathway: riboflavin from 2-hydroxy-3-oxobutyl phosphate and 5-amino-6-(D-ribitylamino)uracil
Step 1 of 2: 6,7-dimethyl-8-ribityllumazine synthase (EC 2.5.1.78). Genes: ribH (J0X27_03500, A0A8A2UBD3)
  (2S)-2-hydroxy-3-oxobutyl phosphate + 5-amino-6-(D-ribitylamino)uracil = 6,7-dimethyl-8-(1-D-ribityl)lumazine + phosphate + 2 H2O + H(+) [RHEA:26152]

Not placed at a step:
Member: 2,5-diamino-6-(ribosylamino)-4(3H)-pyrimidinone 5'-phosphate reductase (EC 1.1.1.302). Genes: J0X27_01730 (A0A8A2UA04)
  2,5-diamino-6-(1-D-ribitylamino)pyrimidin-4(3H)-one 5'-phosphate + NAD(+) = 2,5-diamino-6-(1-D-ribosylamino)pyrimidin-4(3H)-one 5'-phosphate + NADH + H(+) [RHEA:27274]
  2,5-diamino-6-(1-D-ribitylamino)pyrimidin-4(3H)-one 5'-phosphate + NADP(+) = 2,5-diamino-6-(1-D-ribosylamino)pyrimidin-4(3H)-one 5'-phosphate + NADPH + H(+) [RHEA:27278]
